# Carubv10003879m.g targets

Organism: Capsella rubella
Source: PlantRegMap
Method: promoter scan with the factor's binding motif, no further support

Genes with the motif in their promoter (401):
Carubv10008000m.g, Carubv10022253m.g, Carubv10019340m.g, Carubv10016313m.g, Carubv10024943m.g, Carubv10010494m.g, Carubv10007123m.g, Carubv10005547m.g, Carubv10014688m.g, Carubv10020142m.g, Carubv10001958m.g, Carubv10019233m.g, Carubv10026043m.g, Carubv10025489m.g, Carubv10028192m.g, Carubv10010625m.g, Carubv10014520m.g, Carubv10006847m.g, Carubv10025156m.g, Carubv10021547m.g, Carubv10027458m.g, Carubv10002297m.g, Carubv10023055m.g, Carubv10012949m.g, Carubv10025419m.g,
Carubv10000094m.g, Carubv10011000m.g, Carubv10001260m.g, Carubv10005119m.g, Carubv10023779m.g, Carubv10000302m.g, Carubv10010440m.g, Carubv10014738m.g, Carubv10014871m.g, Carubv10001975m.g, Carubv10002640m.g, Carubv10012028m.g, Carubv10022282m.g, Carubv10019555m.g, Carubv10010521m.g, Carubv10003601m.g, Carubv10000364m.g, Carubv10002709m.g, Carubv10019912m.g, Carubv10001725m.g, Carubv10017023m.g, Carubv10011886m.g, Carubv10025117m.g, Carubv10020195m.g, Carubv10018647m.g,
Carubv10011099m.g, Carubv10003329m.g, Carubv10019403m.g, Carubv10028667m.g, Carubv10000018m.g, Carubv10022538m.g, Carubv10006398m.g, Carubv10000321m.g, Carubv10027962m.g, Carubv10014076m.g, Carubv10007730m.g, Carubv10020986m.g, Carubv10017163m.g, Carubv10001225m.g, Carubv10010921m.g, Carubv10024711m.g, Carubv10017223m.g, Carubv10028361m.g, Carubv10003656m.g, Carubv10010793m.g, Carubv10003080m.g, Carubv10026182m.g, Carubv10026657m.g, Carubv10021912m.g, Carubv10001257m.g,
Carubv10009175m.g, Carubv10013949m.g, Carubv10002123m.g, Carubv10024475m.g, Carubv10015526m.g, Carubv10016081m.g, Carubv10019443m.g, Carubv10025820m.g, Carubv10018409m.g, Carubv10025392m.g, Carubv10025552m.g, Carubv10021846m.g, Carubv10018859m.g, Carubv10024194m.g, Carubv10001911m.g, Carubv10024091m.g, Carubv10019307m.g, Carubv10019441m.g, Carubv10005875m.g, Carubv10016380m.g, Carubv10026878m.g, Carubv10000826m.g, Carubv10025850m.g, Carubv10027911m.g, Carubv10000097m.g,
Carubv10002501m.g, Carubv10026359m.g, Carubv10007276m.g, Carubv10018880m.g, Carubv10001019m.g, Carubv10000407m.g, Carubv10012615m.g, Carubv10028035m.g, Carubv10008078m.g, Carubv10027634m.g, Carubv10007020m.g, Carubv10018792m.g, Carubv10017677m.g, Carubv10009584m.g, Carubv10015653m.g, Carubv10017851m.g, Carubv10022157m.g, Carubv10007275m.g, Carubv10006356m.g, Carubv10007796m.g, Carubv10023381m.g, Carubv10003492m.g, Carubv10010946m.g, Carubv10028030m.g, Carubv10028504m.g,
Carubv10024740m.g, Carubv10014892m.g, Carubv10012453m.g, Carubv10018150m.g, Carubv10023212m.g, Carubv10006596m.g, Carubv10018730m.g, Carubv10027612m.g, Carubv10016103m.g, Carubv10019593m.g, Carubv10015086m.g, Carubv10013952m.g, Carubv10024543m.g, Carubv10013826m.g, Carubv10020210m.g, Carubv10019748m.g, Carubv10002513m.g, Carubv10027931m.g, Carubv10018347m.g, Carubv10018098m.g, Carubv10015364m.g, Carubv10006086m.g, Carubv10018911m.g, Carubv10022117m.g, Carubv10028392m.g,
Carubv10016831m.g, Carubv10018217m.g, Carubv10021242m.g, Carubv10003760m.g, Carubv10019160m.g, Carubv10006417m.g, Carubv10001884m.g, Carubv10003313m.g, Carubv10011166m.g, Carubv10025097m.g, Carubv10011651m.g, Carubv10022017m.g, Carubv10018901m.g, Carubv10025389m.g, Carubv10008216m.g, Carubv10002924m.g, Carubv10021992m.g, Carubv10015602m.g, Carubv10012520m.g, Carubv10012388m.g, Carubv10012208m.g, Carubv10027788m.g, Carubv10005998m.g, Carubv10006743m.g, Carubv10027455m.g,
Carubv10011756m.g, Carubv10017064m.g, Carubv10010955m.g, Carubv10011892m.g, Carubv10017980m.g, Carubv10002498m.g, Carubv10015464m.g, Carubv10000395m.g, Carubv10006994m.g, Carubv10000413m.g, Carubv10018959m.g, Carubv10007966m.g, Carubv10016139m.g, Carubv10007426m.g, Carubv10002566m.g, Carubv10000275m.g, Carubv10016137m.g, Carubv10017182m.g, Carubv10002976m.g, Carubv10016511m.g, Carubv10020230m.g, Carubv10016207m.g, Carubv10024542m.g, Carubv10027596m.g, Carubv10002618m.g,
Carubv10024454m.g, Carubv10007265m.g, Carubv10019392m.g, Carubv10011381m.g, Carubv10027922m.g, Carubv10000686m.g, Carubv10002607m.g, Carubv10002852m.g, Carubv10001724m.g, Carubv10011334m.g, Carubv10013409m.g, Carubv10018192m.g, Carubv10019331m.g, Carubv10023798m.g, Carubv10016290m.g, Carubv10024653m.g, Carubv10018943m.g, Carubv10015205m.g, Carubv10008027m.g, Carubv10019609m.g, Carubv10015482m.g, Carubv10008969m.g, Carubv10001379m.g, Carubv10006733m.g, Carubv10004075m.g,
Carubv10027039m.g, Carubv10010864m.g, Carubv10014707m.g, Carubv10023153m.g, Carubv10009865m.g, Carubv10003846m.g, Carubv10003159m.g, Carubv10027770m.g, Carubv10027530m.g, Carubv10016439m.g, Carubv10024529m.g, Carubv10009769m.g, Carubv10014720m.g, Carubv10011639m.g, Carubv10017792m.g, Carubv10014229m.g, Carubv10027933m.g, Carubv10023525m.g, Carubv10005533m.g, Carubv10022139m.g, Carubv10000633m.g, Carubv10025661m.g, Carubv10027733m.g, Carubv10003255m.g, Carubv10012589m.g,
Carubv10014040m.g, Carubv10017469m.g, Carubv10011193m.g, Carubv10025919m.g, Carubv10027695m.g, Carubv10003495m.g, Carubv10008660m.g, Carubv10003014m.g, Carubv10028335m.g, Carubv10006365m.g, Carubv10017807m.g, Carubv10007360m.g, Carubv10008094m.g, Carubv10016193m.g, Carubv10025683m.g, Carubv10025314m.g, Carubv10000036m.g, Carubv10014131m.g, Carubv10024581m.g, Carubv10003223m.g, Carubv10018461m.g, Carubv10020560m.g, Carubv10007940m.g, Carubv10006195m.g, Carubv10018142m.g,
Carubv10026422m.g, Carubv10027198m.g, Carubv10015278m.g, Carubv10014799m.g, Carubv10021221m.g, Carubv10017684m.g, Carubv10013669m.g, Carubv10013680m.g, Carubv10008903m.g, Carubv10000029m.g, Carubv10007619m.g, Carubv10020863m.g, Carubv10009902m.g, Carubv10020263m.g, Carubv10023716m.g, Carubv10011328m.g, Carubv10012398m.g, Carubv10002938m.g, Carubv10026252m.g, Carubv10022695m.g, Carubv10002707m.g, Carubv10024199m.g, Carubv10026976m.g, Carubv10011825m.g, Carubv10015757m.g,
Carubv10024593m.g, Carubv10021913m.g, Carubv10015148m.g, Carubv10022462m.g, Carubv10025126m.g, Carubv10004686m.g, Carubv10010852m.g, Carubv10012702m.g, Carubv10011909m.g, Carubv10015071m.g, Carubv10019667m.g, Carubv10009086m.g, Carubv10018513m.g, Carubv10000483m.g, Carubv10007790m.g, Carubv10017451m.g, Carubv10002895m.g, Carubv10028036m.g, Carubv10019010m.g, Carubv10022467m.g, Carubv10015018m.g, Carubv10025409m.g, Carubv10027605m.g, Carubv10022815m.g, Carubv10028346m.g,
Carubv10005820m.g, Carubv10012044m.g, Carubv10010431m.g, Carubv10005335m.g, Carubv10025065m.g, Carubv10020916m.g, Carubv10023041m.g, Carubv10019456m.g, Carubv10015475m.g, Carubv10018988m.g, Carubv10028578m.g, Carubv10012005m.g, Carubv10010352m.g, Carubv10028572m.g, Carubv10019205m.g, Carubv10018937m.g, Carubv10011997m.g, Carubv10011731m.g, Carubv10022846m.g, Carubv10011020m.g, Carubv10007533m.g, Carubv10025103m.g, Carubv10017410m.g, Carubv10026424m.g, Carubv10003269m.g,
Carubv10001861m.g, Carubv10010934m.g, Carubv10025803m.g, Carubv10008770m.g, Carubv10020500m.g, Carubv10012969m.g, Carubv10000172m.g, Carubv10007361m.g, Carubv10016482m.g, Carubv10018636m.g, Carubv10028098m.g, Carubv10001619m.g, Carubv10028076m.g, Carubv10015320m.g, Carubv10027546m.g, Carubv10000107m.g, Carubv10021338m.g, Carubv10002538m.g, Carubv10021235m.g, Carubv10011161m.g, Carubv10016809m.g, Carubv10017806m.g, Carubv10004478m.g, Carubv10011767m.g, Carubv10025356m.g,
Carubv10025455m.g, Carubv10003895m.g, Carubv10025421m.g, Carubv10025270m.g, Carubv10015472m.g, Carubv10018573m.g, Carubv10016186m.g, Carubv10028650m.g, Carubv10010400m.g, Carubv10025882m.g, Carubv10006891m.g, Carubv10027539m.g, Carubv10009190m.g, Carubv10006168m.g, Carubv10007326m.g, Carubv10018094m.g, Carubv10003208m.g, Carubv10003781m.g, Carubv10002154m.g, Carubv10004290m.g, Carubv10005188m.g, Carubv10014615m.g, Carubv10022465m.g, Carubv10010097m.g, Carubv10023372m.g,
Carubv10028010m.g
